External stimuli response > pathogen > pattern-triggered immunity (PTI) network > bacterial elicitor response > FLS2-BAK1 flagellin receptor complex > dynamically associated protein kinase (BIK1)
Schrenkiella parvula, MapMan bin assignment (PLAZA 5.0)

Identifier: 26.9.1.1.1.3
Parent bin: External stimuli response > pathogen > pattern-triggered immunity (PTI) network > bacterial elicitor response > FLS2-BAK1 flagellin receptor complex

Genes assigned to this bin (5):
- Sp1g06300
- Sp4g21920
- Sp4g11740
- Sp5g07020
- Sp6g40150
